MapMan bin: Amino acid metabolism > biosynthesis > aspartate family > aspartate-derived amino acids > isoleucine > ketol-acid reductoisomerase
Species: Brachypodium distachyon
Database: MapMan bin assignment (PLAZA 5.0)
Identifier: 4.1.2.2.8.4
Parent bin: Amino acid metabolism > biosynthesis > aspartate family > aspartate-derived amino acids > isoleucine

Genes assigned to this bin (2):
- LOC100834797 (ketol-acid reductoisomerase, chloroplastic)
- LOC100833488 (ketol-acid reductoisomerase, chloroplastic)
